Organism: Rippkaea orientalis PCC 8801. Proteins placed by automatic annotation (unreviewed entries).

Member: ribonucleoside-diphosphate reductase (EC 1.17.4.1). Genes: PCC8801_4301 (B7JV91), PCC8801_4305 (B7JV95)
  a 2'-deoxyribonucleoside 5'-diphosphate + [thioredoxin]-disulfide + H2O = a ribonucleoside 5'-diphosphate + [thioredoxin]-dithiol [RHEA:23252]

Pathway: DNA replication (genetic information processing) in Rippkaea orientalis PCC 8801.
